Organism: Acidovorax carolinensis. Proteins placed by automatic annotation (unreviewed entries).

Other members. Genes: CBP34_11610 (A0A240U476)

Pathway: Fe-Mo cofactor biosynthesis (cofactor biosynthesis) in Acidovorax carolinensis.
